Glycine, serine and threonine metabolism - Leuconostoc gelidum JB7
KEGG pathway lge00260
Organism: Leuconostoc gelidum JB7 (Prokaryotes > Bacteria > Bacilli > Leuconostoc)
Projected from a reference pathway through KEGG orthologs, so not all of it need apply to this organism.
Class: Metabolism > Amino acid metabolism

[Threonine biosynthesis, aspartate => homoserine => threonine (module M00018, complete in this genome)]
1. L-Aspartate => 4-Phospho-L-aspartate. ATP + L-Aspartate <=> ADP + 4-Phospho-L-aspartate (R00480, EC 2.7.2.4). Catalysed by aspartate kinase: C269_05430.
2. 4-Phospho-L-aspartate => L-Aspartate 4-semialdehyde. L-Aspartate 4-semialdehyde + Orthophosphate + NADP+ <=> 4-Phospho-L-aspartate + NADPH + H+ (R02291, EC 1.2.1.11). Catalysed by aspartate-semialdehyde dehydrogenase: C269_01045.
3. L-Aspartate 4-semialdehyde <=> L-Homoserine. L-Homoserine + NAD+ <=> L-Aspartate 4-semialdehyde + NADH + H+ (R01773, EC 1.1.1.3). Catalysed by homoserine dehydrogenase: C269_05420. Alternatively: L-Homoserine + NADP+ <=> L-Aspartate 4-semialdehyde + NADPH + H+ (R01775, EC 1.1.1.3). Catalysed by homoserine dehydrogenase: C269_05420.
4. L-Homoserine => O-Phospho-L-homoserine. ATP + L-Homoserine <=> ADP + O-Phospho-L-homoserine (R01771, EC 2.7.1.39). Catalysed by homoserine kinase: C269_05425.
5. O-Phospho-L-homoserine => L-Threonine. O-Phospho-L-homoserine + H2O <=> L-Threonine + Orthophosphate (R01466, EC 4.2.3.1). Catalysed by threonine synthase: C269_05415.

[Serine biosynthesis, glycerate-3P => serine (module M00020, partly present)]
1. 3-Phospho-D-glycerate <=> 3-Phosphonooxypyruvate. 3-Phospho-D-glycerate + NAD+ <=> 3-Phosphonooxypyruvate + NADH + H+ (R01513, EC 1.1.1.95). Catalysed by D-3-phosphoglycerate dehydrogenase / 2-oxoglutarate reductase: C269_00305, C269_06210, C269_06815, C269_07255.
2. 3-Phosphonooxypyruvate <=> O-Phospho-L-serine. O-Phospho-L-serine + 2-Oxoglutarate <=> 3-Phosphonooxypyruvate + L-Glutamate (R04173, EC 2.6.1.52). Catalysed by phosphoserine aminotransferase: C269_06215.
3. O-Phospho-L-serine => L-Serine. Reaction R00582. No gene is listed for this step.

[Further reactions]
* Glycine <=> L-Serine. 5,10-Methylenetetrahydrofolate + Glycine + H2O <=> Tetrahydrofolate + L-Serine (R00945, EC 2.1.2.1). Catalysed by glycine hydroxymethyltransferase: glyA (C269_05410).
* Dihydrolipoylprotein => Lipoylprotein. Dihydrolipoylprotein + NAD+ <=> Lipoylprotein + NADH + H+ (R03815, EC 1.8.1.4). Catalysed by dihydrolipoyl dehydrogenase: C269_06880.
* 2-Phospho-D-glycerate <=> 3-Phospho-D-glycerate (R01518, EC 5.4.2.11). Catalysed by 2,3-bisphosphoglycerate-dependent phosphoglycerate mutase: C269_05435, C269_06590, C269_08060.

[Modules complete in this genome]
* Threonine biosynthesis, aspartate => homoserine => threonine (M00018)
